Complex: Predicted complex RNF144A-UBE2G1
Organism: Homo sapiens
Complex Portal accession: CPX-19101

Components:
- RNF144A (E3 ubiquitin-protein ligase RNF144A, UniProt P50876)
- UBE2G1 (Ubiquitin-conjugating enzyme E2 G1, UniProt P62253)

hu.MAP: huMAP3_00343.1
Evidence: machine learning method evidence used in automatic assertion (ECO:0008004)